L-alanine degradation via dehydrogenase pathway in Microbacterium thalassium

Class: Amino-acid degradation. Proteins placed by automatic annotation (unreviewed entries).

Sub-pathway: NH(3) and pyruvate from L-alanine
Step 1 of 1: alanine dehydrogenase (EC 1.4.1.1). Genes: HD594_000279 (A0A7X0FN03), HD594_001750 (A0A7X0FPQ1)
  L-alanine + NAD(+) + H2O = pyruvate + NH4(+) + NADH + H(+) [RHEA:18405]
